A KEGG organism pathway
Organism: Streptomyces phaeoluteigriseus (Prokaryotes > Bacteria > Actinomycetota > Streptomyces)
Projected from a reference pathway through KEGG orthologs, so not all of it need apply to this organism.

Reaction sequence 1
(1) Sulfate <=> Adenylyl sulfate. ATP + Sulfate <=> Diphosphate + Adenylyl sulfate (R00529, EC 2.7.7.4). Catalysed by sulfate adenylyltransferase subunit 1: NFX46_10075; sulfate adenylyltransferase subunit 2: cysD (NFX46_10080).
(2) Adenylyl sulfate => 3'-Phosphoadenylyl sulfate. ATP + Adenylyl sulfate <=> ADP + 3'-Phosphoadenylyl sulfate (R00509, EC 2.7.1.25). Catalysed by adenylylsulfate kinase: cysC (NFX46_10085).
(3) 3'-Phosphoadenylyl sulfate => Sulfite. Thioredoxin + 3'-Phosphoadenylyl sulfate <=> Thioredoxin disulfide + Sulfite + Adenosine 3',5'-bisphosphate (R02021, EC 1.8.4.8). Catalysed by phosphoadenosine phosphosulfate reductase: NFX46_10090.
(4) Sulfite <=> Hydrogen sulfide. Hydrogen sulfide + 3 NADP+ + 3 H2O <=> Sulfite + 3 NADPH + 3 H+ (R00858, EC 1.8.1.2). Catalysed by sulfite reductase (NADPH) flavoprotein alpha-component: NFX46_10980. Alternatively: Hydrogen sulfide + 6 Oxidized ferredoxin + 3 H2O <=> Sulfite + 6 Reduced ferredoxin + 6 H+ (R00859, EC 1.8.7.1). Catalysed by sulfite reductase (ferredoxin): NFX46_10100.

Further reactions
  O-Acetyl-L-serine + Hydrogen sulfide => L-Cysteine. O-Acetyl-L-serine + Hydrogen sulfide <=> L-Cysteine + Acetate (R00897, EC 2.5.1.47). Catalysed by cysteine synthase: NFX46_25145.
  Thiosulfate => Tetrathionate. 2 Thiosulfate + Decylubiquinone <=> Tetrathionate + Decylubiquinol (R07177, EC 1.8.5.2). Catalysed by thiosulfate dehydrogenase (quinone) large subunit: NFX46_22985, NFX46_37345, NFX46_04235.
  O-Succinyl-L-homoserine + Hydrogen sulfide => Succinate + L-Homocysteine. O-Succinyl-L-homoserine + Hydrogen sulfide <=> L-Homocysteine + Succinate (R01288, EC 2.5.1.48). Catalysed by cystathionine gamma-synthase: NFX46_04980.
  Thiosulfate => Sulfite. Thiosulfate + Cyanide ion <=> Sulfite + Thiocyanate (R01931, EC 2.8.1.1). Catalysed by thiosulfate/3-mercaptopyruvate sulfurtransferase: NFX46_38340, NFX46_09090.
  Alkanesulfonate => Sulfite. Alkanesulfonate + Reduced FMN + Oxygen <=> Aldehyde + FMN + Sulfite + H2O (R07210, EC 1.14.14.5). Catalysed by FMN reductase: ssuE (NFX46_23960), NFX46_02905; alkanesulfonate monooxygenase: NFX46_23950.
  Methanesulfonic acid => Sulfite. Methanesulfonic acid + Reduced FMN + Oxygen <=> FMN + Sulfite + H2O + Formaldehyde (R10206, EC 1.14.14.34, 1.14.14.5). Catalysed by FMN reductase: ssuE, NFX46_02905; alkanesulfonate monooxygenase: NFX46_23950.

Other genes on the map
  NFX46_10065: aliphatic sulfonate ABC transporter substrate-binding protein [K15553]
  NFX46_10055: ABC transporter permease [K15554]
  NFX46_10060: ABC transporter ATP-binding protein [K15555; EC 7.6.2.14]

Name of this pathway: Sulfur metabolism - Streptomyces phaeoluteigriseus
KEGG pathway sphw00920
Class: Metabolism > Energy metabolism

Modules complete in this genome
  Assimilatory sulfate reduction, sulfate => H2S (M00176)
